Chloroalkane and chloroalkene degradation - Aequorivita sublithincola
KEGG pathway asl00625
Organism: Aequorivita sublithincola (Prokaryotes > Bacteria > Bacteroidota > Aequorivita)
The steps and any description are KEGG's general ones. This genome's genes are matched to them by orthology.
Class: Metabolism > Xenobiotics biodegradation and metabolism

Reactions
Chloroacetaldehyde => Chloroacetic acid. Chloroacetaldehyde + NAD+ + H2O <=> Chloroacetic acid + NADH + H+ (R05286, EC 1.2.1.3). Catalysed by aldehyde dehydrogenase (NAD+): Aeqsu_0230.
trans-3-Chloroallyl aldehyde => trans-3-Chloroacrylic acid. trans-3-Chloroallyl aldehyde + H2O <=> trans-3-Chloroacrylic acid + 2 H+ (R05237, EC 1.2.1.3). Catalysed by aldehyde dehydrogenase (NAD+): Aeqsu_0230.
cis-3-Chloroallyl aldehyde => cis-3-Chloroacrylic acid. cis-3-Chloroallyl aldehyde + H2O <=> cis-3-Chloroacrylic acid + 2 H+ (R05238, EC 1.2.1.3). Catalysed by aldehyde dehydrogenase (NAD+): Aeqsu_0230.
